A KEGG organism pathway
Organism: Candidatus Jettenia sp. (Prokaryotes > Bacteria > Planctomycetota > Jettenia)
Genes are placed on KEGG's reference pathway by orthology. The organism may not use every step.
Only part of this genome's gene assignments is listed here.

Reaction sequence 1
(1) D-Fructose 6-phosphate => D-Glucosamine 6-phosphate. L-Glutamine + D-Fructose 6-phosphate <=> L-Glutamate + D-Glucosamine 6-phosphate (R00768, EC 2.6.1.16). Catalysed by glutamine---fructose-6-phosphate transaminase (isomerizing): glmS (L3J17_09480).
(2) D-Glucosamine 6-phosphate <=> alpha-D-Glucosamine 1-phosphate. alpha-D-Glucosamine 1-phosphate <=> D-Glucosamine 6-phosphate (R02060, EC 5.4.2.10). Catalysed by phosphoglucosamine mutase: glmM (L3J17_08475).
(3) alpha-D-Glucosamine 1-phosphate => N-Acetyl-alpha-D-glucosamine 1-phosphate. Acetyl-CoA + alpha-D-Glucosamine 1-phosphate <=> CoA + N-Acetyl-alpha-D-glucosamine 1-phosphate (R05332, EC 2.3.1.157). Catalysed by UDP-N-acetylglucosamine diphosphorylase / glucose-1-phosphate thymidylyltransferase / UDP-N-acetylgalactosamine diphosphorylase / glucosamine-1-phosphate N-acetyltransferase / galactosamine-1-phosphate N-acetyltransferase: L3J17_08470.
(4) N-Acetyl-alpha-D-glucosamine 1-phosphate => UDP-N-acetyl-alpha-D-glucosamine. UTP + N-Acetyl-alpha-D-glucosamine 1-phosphate <=> Diphosphate + UDP-N-acetyl-alpha-D-glucosamine (R00416, EC 2.7.7.23). Catalysed by UDP-N-acetylglucosamine diphosphorylase / glucose-1-phosphate thymidylyltransferase / UDP-N-acetylgalactosamine diphosphorylase / glucosamine-1-phosphate N-acetyltransferase / galactosamine-1-phosphate N-acetyltransferase: L3J17_08470.

Reaction sequence 2
(1) D-Fructose 6-phosphate <=> D-Mannose 6-phosphate. D-Mannose 6-phosphate <=> D-Fructose 6-phosphate (R00772, EC 5.3.1.8). Catalysed by mannose-1-phosphate guanylyltransferase / mannose-6-phosphate isomerase: L3J17_04080.
(2) D-Mannose 6-phosphate <=> D-Mannose 1-phosphate (R01818, EC 5.4.2.8). Catalysed by phosphomannomutase: L3J17_09720.
(3) D-Mannose 1-phosphate <=> GDP-mannose. GTP + D-Mannose 1-phosphate <=> Diphosphate + GDP-mannose (R00885, EC 2.7.7.13). Catalysed by mannose-1-phosphate guanylyltransferase: L3J17_14320; mannose-1-phosphate guanylyltransferase / mannose-6-phosphate isomerase: L3J17_04080.
(4) GDP-mannose => GDP-4-dehydro-6-deoxy-D-mannose. GDP-mannose <=> GDP-4-dehydro-6-deoxy-D-mannose + H2O (R00888, EC 4.2.1.47). Catalysed by GDPmannose 4,6-dehydratase: gmd (L3J17_05960).
(5) GDP-4-dehydro-6-deoxy-D-mannose => GDP-4-amino-4,6-dideoxy-alpha-D-mannose. GDP-4-amino-4,6-dideoxy-alpha-D-mannose + 2-Oxoglutarate <=> GDP-4-dehydro-6-deoxy-D-mannose + L-Glutamate (R10460, EC 2.6.1.102). Catalysed by perosamine synthetase: L3J17_09240.

Reaction sequence 3
(1) UDP-glucose => UDP-glucuronate. UDP-glucose + H2O + 2 NAD+ <=> UDP-glucuronate + 2 NADH + 2 H+ (R00286, EC 1.1.1.22). Catalysed by UDPglucose 6-dehydrogenase: L3J17_14190.
(2) UDP-glucuronate <=> UDP-D-galacturonate (R01385, EC 5.1.3.6). Catalysed by UDP-glucuronate 4-epimerase: L3J17_04075.

Reaction sequence 4
(1) D-Fructose 6-phosphate => D-Glucosamine 6-phosphate. Reaction R00768 (glmS), as in step 1 of reaction sequence 1.
(2) D-Glucosamine 6-phosphate <=> alpha-D-Glucosamine 1-phosphate. Reaction R02060 (glmM), as in step 2 of reaction sequence 1.
(3) alpha-D-Glucosamine 1-phosphate => N-Acetyl-alpha-D-glucosamine 1-phosphate. Reaction R05332 (L3J17_08470), as in step 3 of reaction sequence 1.
(4) N-Acetyl-alpha-D-glucosamine 1-phosphate => UDP-N-acetyl-alpha-D-glucosamine. Reaction R00416 (L3J17_08470), as in step 4 of reaction sequence 1.
(5) UDP-N-acetyl-alpha-D-glucosamine => UDP-N-acetyl-3-(1-carboxyvinyl)-D-glucosamine. Phosphoenolpyruvate + UDP-N-acetyl-alpha-D-glucosamine <=> UDP-N-acetyl-3-(1-carboxyvinyl)-D-glucosamine + Orthophosphate (R00660, EC 2.5.1.7). Catalysed by UDP-N-acetylglucosamine 1-carboxyvinyltransferase: murA (L3J17_08820).
(6) UDP-N-acetyl-3-(1-carboxyvinyl)-D-glucosamine => UDP-N-acetylmuramate. UDP-N-acetylmuramate + NAD+ <=> UDP-N-acetyl-3-(1-carboxyvinyl)-D-glucosamine + NADH + H+ (R03191, EC 1.3.1.98). Catalysed by UDP-N-acetylmuramate dehydrogenase: murB (L3J17_08910). Alternatively: UDP-N-acetylmuramate + NADP+ <=> UDP-N-acetyl-3-(1-carboxyvinyl)-D-glucosamine + NADPH + H+ (R03192, EC 1.3.1.98). Catalysed by UDP-N-acetylmuramate dehydrogenase: murB.

Reaction sequence 5 (genes listed for only part of it)
(1) D-Fructose 6-phosphate => D-Glucosamine 6-phosphate. Reaction R00768 (glmS), as in step 1 of reaction sequence 1.
(2) D-Glucosamine 6-phosphate <=> D-Galactosamine 6-phosphate. Reaction R12220.
(3) D-Galactosamine 6-phosphate <=> alpha-D-Galactosamine 1-phosphate. Reaction R12221.
(4) alpha-D-Galactosamine 1-phosphate => N-Acetyl-alpha-D-galactosamine 1-phosphate. Acetyl-CoA + alpha-D-Galactosamine 1-phosphate <=> CoA + N-Acetyl-alpha-D-galactosamine 1-phosphate (R12242, EC 2.3.1.276). Catalysed by UDP-N-acetylglucosamine diphosphorylase / glucose-1-phosphate thymidylyltransferase / UDP-N-acetylgalactosamine diphosphorylase / glucosamine-1-phosphate N-acetyltransferase / galactosamine-1-phosphate N-acetyltransferase: L3J17_08470.
(5) N-Acetyl-alpha-D-galactosamine 1-phosphate <=> UDP-N-acetyl-D-galactosamine. UTP + N-Acetyl-alpha-D-galactosamine 1-phosphate <=> Diphosphate + UDP-N-acetyl-D-galactosamine (R10183, EC 2.7.7.83). Catalysed by UDP-N-acetylglucosamine diphosphorylase / glucose-1-phosphate thymidylyltransferase / UDP-N-acetylgalactosamine diphosphorylase / glucosamine-1-phosphate N-acetyltransferase / galactosamine-1-phosphate N-acetyltransferase: L3J17_08470.

Reaction sequence 6 (genes listed for only part of it)
(1) alpha-D-Glucose => alpha-D-Glucose 6-phosphate. ATP + alpha-D-Glucose <=> ADP + alpha-D-Glucose 6-phosphate (R01786, EC 2.7.1.2). Catalysed by glucokinase: L3J17_05035.
(2) alpha-D-Glucose 6-phosphate <=> D-Glucose 1-phosphate. Reaction R00959.
(3) D-Glucose 1-phosphate <=> UDP-glucose. UTP + D-Glucose 1-phosphate <=> Diphosphate + UDP-glucose (R00289, EC 2.7.7.9). Catalysed by UTP---glucose-1-phosphate uridylyltransferase: L3J17_14320.

Further reactions
1,6-Anhydro-N-acetyl-beta-muramate => N-Acetylmuramic acid 6-phosphate. ATP + 1,6-Anhydro-N-acetyl-beta-muramate + H2O <=> ADP + N-Acetylmuramic acid 6-phosphate (R12755, EC 2.7.1.170). Catalysed by anhydro-N-acetylmuramic acid kinase: L3J17_12725.
alpha-D-Galactose 1-phosphate <=> UDP-alpha-D-galactose. UDP-glucose + alpha-D-Galactose 1-phosphate <=> D-Glucose 1-phosphate + UDP-alpha-D-galactose (R00955, EC 2.7.7.12). Catalysed by UDPglucose--hexose-1-phosphate uridylyltransferase: galT (L3J17_02455), galT (L3J17_15560).
UDP-glucose <=> UDP-alpha-D-galactose (R00291, EC 5.1.3.2). Catalysed by UDP-glucose 4-epimerase: L3J17_01775.
UDP-N-acetyl-alpha-D-glucosamine <=> UDP-N-acetyl-D-mannosamine (R00420, EC 5.1.3.14). Catalysed by UDP-N-acetylglucosamine 2-epimerase (non-hydrolysing): wecB (L3J17_02160).
N-Acetylmuramic acid 6-phosphate <=> N-Acetyl-D-glucosamine 6-phosphate. (R)-Lactate + N-Acetyl-D-glucosamine 6-phosphate <=> N-Acetylmuramic acid 6-phosphate + H2O (R08555, EC 4.2.1.126). Catalysed by N-acetylmuramic acid 6-phosphate etherase: murQ (L3J17_02980).
alpha-D-Glucose 6-phosphate <=> beta-D-Fructose 6-phosphate (R02740, EC 5.3.1.9). Catalysed by transaldolase / glucose-6-phosphate isomerase: L3J17_01625.
alpha-D-Glucose 6-phosphate <=> D-Fructose 6-phosphate (R13199, EC 5.3.1.9). Catalysed by transaldolase / glucose-6-phosphate isomerase: L3J17_01625.
D-Glucose 1-phosphate <=> ADP-glucose. ATP + D-Glucose 1-phosphate <=> Diphosphate + ADP-glucose (R00948, EC 2.7.7.27). Catalysed by glucose-1-phosphate adenylyltransferase: L3J17_08515, glgC (L3J17_10035).
D-Glucose 1-phosphate <=> CDP-glucose. CTP + D-Glucose 1-phosphate <=> Diphosphate + CDP-glucose (R00956, EC 2.7.7.33). Catalysed by glucose-1-phosphate cytidylyltransferase: rfbF (L3J17_01895), L3J17_01925, rfbF (L3J17_01940).
D-Glucose 1-phosphate => dTDP-glucose. dTTP + D-Glucose 1-phosphate <=> Diphosphate + dTDP-glucose (R02328, EC 2.7.7.24). Catalysed by glucose-1-phosphate thymidylyltransferase: rfbA (L3J17_04155); UDP-N-acetylglucosamine diphosphorylase / glucose-1-phosphate thymidylyltransferase / UDP-N-acetylgalactosamine diphosphorylase / glucosamine-1-phosphate N-acetyltransferase / galactosamine-1-phosphate N-acetyltransferase: L3J17_08470.
UDP-glucose => UDP-6-sulfoquinovose. UDP-glucose + Sulfite <=> UDP-6-sulfoquinovose + H2O (R05775, EC 3.13.1.1). Catalysed by UDP-sulfoquinovose synthase: L3J17_13160.

This pathway is Amino sugar and nucleotide sugar metabolism - Candidatus Jettenia sp..
KEGG pathway jet00520
Class: Metabolism > Glycan biosynthesis and metabolism

Modules complete in this genome
UDP-GlcNAc biosynthesis, prokaryotes, Fru-6P => UDP-GlcNAc (M00909)
UDP-GlcA/GalA biosynthesis, UDP-Glc => UDP-GlcA => UDP-GalA (M00999)
GDP-D-Rha4N biosynthesis, Fru-6P => GDP-D-Rha4N (M01006)
GDP-Man biosynthesis, Fru-6P => GDP-Man (M01000)
